Organism: Daucus carota
Source: MapMan bin assignment (PLAZA 5.0)

Biosynthesis (22):
DCAR_001406 DCAR_004991 DCAR_006927 DCAR_007649 DCAR_008508 DCAR_009523 DCAR_013901 DCAR_015379 DCAR_015970 DCAR_016115 DCAR_017219 DCAR_024393 DCAR_024394 DCAR_025065 DCAR_025188 DCAR_025939 DCAR_026417 DCAR_026535 DCAR_027764 DCAR_028326 DCAR_031113 DCAR_031623

Perception and signal transduction (8):
DCAR_007653, DCAR_011788, DCAR_011935, DCAR_022663, DCAR_022665, DCAR_027555, DCAR_028473, DCAR_032136

Conjugation and degradation (6):
DCAR_006967, DCAR_007486, DCAR_013377, DCAR_020764, DCAR_025240, DCAR_026225

MapMan bin: Phytohormone action > jasmonic acid
Identifier: 11.7
Parent bin: Phytohormone action
Child terms with annotated genes: Phytohormone action > jasmonic acid > biosynthesis (22); Phytohormone action > jasmonic acid > perception and signal transduction (8); Phytohormone action > jasmonic acid > conjugation and degradation (6)
